Organism: Inmirania thermothiophila. Proteins placed by automatic annotation (unreviewed entries).

Sub-pathway: GMP from XMP (L-Gln route)
Step 1 of 1: GMP synthase (glutamine-hydrolyzing) (EC 6.3.5.2). Genes: guaA (EDC57_0801, A0A3N1YB64)
  XMP + L-glutamine + ATP + H2O = GMP + L-glutamate + AMP + diphosphate + 2 H(+) [RHEA:11680]

Pathway: GMP biosynthesis (purine metabolism) in Inmirania thermothiophila.
